Cellular respiration > oxidative phosphorylation > NADH dehydrogenase complex > non-core modules > alpha subcomplex > component NDUFA2
Punica granatum, MapMan bin assignment (PLAZA 5.0)

Identifier: 2.4.1.4.1.2
Parent bin: Cellular respiration > oxidative phosphorylation > NADH dehydrogenase complex > non-core modules > alpha subcomplex

Genes assigned to this bin (1):
- PGR102G0153
